A KEGG organism pathway
Organism: Actinobacillus succinogenes (Prokaryotes > Bacteria > other Gammaproteobacteria > Actinobacillus)
Projected from a reference pathway through KEGG orthologs, so not all of it need apply to this organism.

## Genes
- Asuc_1552: ribosomal protein S1 [K02945]
- Asuc_0774: ribosomal protein S2 [K02967]
- Asuc_0465: ribosomal protein S3 [K02982]
- Asuc_0483: ribosomal protein S4 [K02986]
- Asuc_0476: ribosomal protein S5 [K02988]
- Asuc_0761: ribosomal protein S6 [K02990]
- Asuc_0281: ribosomal protein S7 [K02992]
- Asuc_0473: ribosomal protein S8 [K02994]
- Asuc_1493: ribosomal protein S9 [K02996]
- Asuc_0458: ribosomal protein S10 [K02946]
- Asuc_0482: ribosomal protein S11 [K02948]
- Asuc_0282: ribosomal protein S12 [K02950]
- Asuc_0481: ribosomal protein S13 [K02952]
- Asuc_0472: ribosomal protein S14 [K02954]
- Asuc_1812: ribosomal protein S15 [K02956]
- Asuc_0520: ribosomal protein S16 [K02959]
- Asuc_0468: ribosomal protein S17 [K02961]
- Asuc_0759: ribosomal protein S18 [K02963]
- Asuc_0463: ribosomal protein S19 [K02965]
- Asuc_2110: ribosomal protein S20 [K02968]
- Asuc_0721: ribosomal protein S21 [K02970]
- Asuc_0044: ribosomal protein L1 [K02863]
- Asuc_0462: ribosomal protein L2 [K02886]
- Asuc_0459: ribosomal protein L3 [K02906]
- Asuc_0460: ribosomal protein L4/L1e [K02926]
- Asuc_0471: ribosomal protein L5 [K02931]
- Asuc_0474: ribosomal protein L6 [K02933]
- Asuc_0042: ribosomal protein L7/L12 [K02935]
- Asuc_0758: ribosomal protein L9 [K02939]
- Asuc_0043: ribosomal protein L10 [K02864]
- Asuc_0045: ribosomal protein L11 [K02867]
- Asuc_1494: ribosomal protein L13 [K02871]
- Asuc_0469: ribosomal protein L14 [K02874]
- Asuc_0478: ribosomal protein L15 [K02876]
- Asuc_0466: ribosomal protein L16 [K02878]
- Asuc_0485: ribosomal protein L17 [K02879]
- Asuc_0475: ribosomal protein L18 [K02881]
- Asuc_0517: ribosomal protein L19 [K02884]
- Asuc_1447: ribosomal protein L20 [K02887]
- Asuc_0917: ribosomal protein L21 [K02888]
- Asuc_0464: ribosomal protein L22 [K02890]
- Asuc_0461: Ribosomal protein L25/L23 [K02892]
- Asuc_0470: ribosomal protein L24 [K02895]
- Asuc_1712: ribosomal protein L25 [K02897]
- Asuc_0918: ribosomal protein L27 [K02899]
- Asuc_0014: ribosomal protein L28 [K02902]
- Asuc_0467: ribosomal protein L29 [K02904]
- Asuc_0477: ribosomal protein L30 [K02907]
- Asuc_0525: ribosomal protein L31 [K02909]
- Asuc_2005: ribosomal protein L32 [K02911]
- Asuc_0015: ribosomal protein L33 [K02913]
- Asuc_2117: ribosomal protein L34 [K02914]
- Asuc_1448: ribosomal protein L35 [K02916]
- Asuc_0480: ribosomal protein L36 [K02919]
- Asuc_R0008: 16S ribosomal RNA [K01977]
- Asuc_R0017: 16S ribosomal RNA [K01977]
- Asuc_R0049: 16S ribosomal RNA [K01977]
- Asuc_R0035: 16S ribosomal RNA [K01977]
- Asuc_R0054: 16S ribosomal RNA [K01977]
- Asuc_R0019: 16S ribosomal RNA [K01977]
- Asuc_R0005: 23S ribosomal RNA [K01980]
- Asuc_R0021: 23S ribosomal RNA [K01980]
- Asuc_R0056: 23S ribosomal RNA [K01980]
- Asuc_R0037: 23S ribosomal RNA [K01980]
- Asuc_R0052: 23S ribosomal RNA [K01980]
- Asuc_R0014: 23S ribosomal RNA [K01980]
- Asuc_R0004: 5S ribosomal RNA [K01985]
- Asuc_R0053: 5S ribosomal RNA [K01985]
- Asuc_R0057: 5S ribosomal RNA [K01985]
- Asuc_R0013: 5S ribosomal RNA [K01985]
- Asuc_R0038: 5S ribosomal RNA [K01985]
- Asuc_R0022: 5S ribosomal RNA [K01985]
- Asuc_R0003: 5S ribosomal RNA [K01985]

This pathway is Ribosome - Actinobacillus succinogenes.
KEGG pathway asu03010
Class: Genetic Information Processing > Translation
